# RNA processing > RNA homeostasis > Exosome complex > EXO9 core complex > component RRP40

Organism: Cucumis sativus
Source: MapMan bin assignment (MapMan store resource 536)

Genes assigned to this bin (1):
- csav3_1g001530

Identifier: 16.4.2.1.1
Parent bin: RNA processing > RNA homeostasis > Exosome complex > EXO9 core complex
